Organism: Mycobacterium tuberculosis H37Rv, genome GCF_000195955.2 (Actinomycetota); 7 of 9 orthologous groups of one pathway present.

- FolE, GTP cyclohydrolase I (COG0302; EC 3.5.4.16): Rv3609c (NP_218126.1, 202 aa)
- NIF3, GTP cyclohydrolase II (COG0327; EC 3.5.4.16): Rv2230c (NP_216746.1, 379 aa)
- FolB, Dihydroneopterin aldolase (COG1539; EC 4.1.2.25): Rv3607c (YP_177996.1, 133 aa)
- FolK, 7,8-dihydro-6-hydroxymethylpterin-pyrophosphokinase (COG0801; EC 2.7.6.3): Rv3606c (NP_218123.1, 188 aa)
- FolP, Dihydropteroate synthase (COG0294; EC 2.5.1.15): Rv1207 (NP_215723.1, 318 aa), Rv3608c (YP_177997.1, 280 aa)
- FolC, Folylpolyglutamate synthase/Dihydrofolate synthase (COG0285; EC 6.3.2.12;EC 6.3.2.17): Rv2447c (NP_216963.1, 487 aa)
- FolA, Dihydrofolate reductase (COG0262; EC 1.5.1.3): Rv2763c (NP_217279.1, 159 aa)
Not found in this genome: FolE2 (COG1469), PhoA (COG1785)

Pathway or system: Folate biosynthesis.
